Dimethylallyl diphosphate biosynthesis in Solitalea koreensis

Class: Isoprenoid biosynthesis. Proteins placed by automatic annotation (unreviewed entries).

Sub-pathway: dimethylallyl diphosphate from (2E)-4-hydroxy-3-methylbutenyl diphosphate
Step 1 of 1: 4-hydroxy-3-methylbut-2-enyl diphosphate reductase (EC 1.17.7.4). Genes: ispH (SAMN06265350_104307, A0A521CS51)
  isopentenyl diphosphate + 2 oxidized [2Fe-2S]-[ferredoxin] + H2O = (2E)-4-hydroxy-3-methylbut-2-enyl diphosphate + 2 reduced [2Fe-2S]-[ferredoxin] + 2 H(+) [RHEA:24488]
  dimethylallyl diphosphate + 2 oxidized [2Fe-2S]-[ferredoxin] + H2O = (2E)-4-hydroxy-3-methylbut-2-enyl diphosphate + 2 reduced [2Fe-2S]-[ferredoxin] + 2 H(+) [RHEA:24825]

Not placed at a step:
Other members. Genes: SAMN06265350_104272 (A0A521CRE0)
